Enterobactin biosynthesis in Devosia limi DSM 17137

Class: Siderophore biosynthesis. Proteins placed by automatic annotation (unreviewed entries).

Member. Genes: VW29_16715 (A0A0F5LEU8)
  apo-[aryl-carrier protein] + CoA = holo-[aryl-carrier protein] + adenosine 3',5'-bisphosphate + H(+) [RHEA:48404]
  apo-[peptidyl-carrier protein] + CoA = holo-[peptidyl-carrier protein] + adenosine 3',5'-bisphosphate + H(+) [RHEA:46228]
